# LIFR
Organism: Equus caballus

Ligands in cell-cell communication lists:
CLCF1: listed by ConnectomeDB2025; inferred from the human pair; PMID 10966616, 11285233
CNTF: listed by ConnectomeDB2025; inferred from the human pair; PMID 16051226
CTF1: listed by ConnectomeDB2025; inferred from the human pair; PMID 11834704
FAM3C: listed by ConnectomeDB2025; inferred from the human pair; PMID 30692635
LIF: listed by ConnectomeDB2025; inferred from the human pair; PMID 12601009, 16051226
OSM: listed by ConnectomeDB2025; inferred from the human pair; PMID 10854424, 10997905, 1536831, 1542794, 16051226